Organism: Asparagus officinalis
Source: MapMan bin assignment (PLAZA 5.0)

Catalytic subunit (3):
evm.TU.AsparagusV1_05.1868.V1.1, evm.TU.AsparagusV1_06.1269.V1.1, evm.TU.AsparagusV1_02.1172.V1.1

Regulatory subunit (2):
evm.TU.AsparagusV1_08.2.V1.1 evm.TU.AsparagusV1_09.518.V1.1

MapMan bin: Amino acid metabolism > biosynthesis > aspartate family > aspartate-derived amino acids > isoleucine > acetolactate synthase complex
Identifier: 4.1.2.2.8.3
Parent bin: Amino acid metabolism > biosynthesis > aspartate family > aspartate-derived amino acids > isoleucine
Child terms with annotated genes: Amino acid metabolism > biosynthesis > aspartate family > aspartate-derived amino acids > isoleucine > acetolactate synthase complex > catalytic subunit (3); Amino acid metabolism > biosynthesis > aspartate family > aspartate-derived amino acids > isoleucine > acetolactate synthase complex > regulatory subunit (2)
